LPS lipid A biosynthesis in Azonexus fungiphilus

Class: Bacterial outer membrane biogenesis. Proteins placed by automatic annotation (unreviewed entries).

Member: glucosamine-1-phosphate N-acetyltransferase (EC 2.3.1.157); UDP-N-acetylglucosamine diphosphorylase (EC 2.7.7.23). Genes: glmU (DFR40_1664, A0A495WAE1)
  alpha-D-glucosamine 1-phosphate + acetyl-CoA = N-acetyl-alpha-D-glucosamine 1-phosphate + CoA + H(+) [RHEA:13725]
  N-acetyl-alpha-D-glucosamine 1-phosphate + UTP + H(+) = UDP-N-acetyl-alpha-D-glucosamine + diphosphate [RHEA:13509]
Member: UDP-3-O-(3-hydroxymyristoyl)glucosamine N-acyltransferase (EC 2.3.1.191). Genes: lpxD (DFR40_0816, A0A495WHU2)
  a UDP-3-O-[(3R)-3-hydroxyacyl]-alpha-D-glucosamine + a (3R)-hydroxyacyl-[ACP] = a UDP-2-N,3-O-bis[(3R)-3-hydroxyacyl]-alpha-D-glucosamine + holo-[ACP] + H(+) [RHEA:53836]
Member: lipid-A-disaccharide synthase (EC 2.4.1.182). Genes: lpxB (DFR40_0813, A0A495WG56)
  a lipid X + a UDP-2-N,3-O-bis[(3R)-3-hydroxyacyl]-alpha-D-glucosamine = a lipid A disaccharide + UDP + H(+) [RHEA:67828]
